Siroheme biosynthesis in Mesobacillus boroniphilus JCM 21738

Class: Porphyrin-containing compound metabolism. Proteins placed by automatic annotation (unreviewed entries).

Sub-pathway: sirohydrochlorin from precorrin-2
Step 1 of 1: precorrin-2 dehydrogenase (EC 1.3.1.76). Genes: JCM21738_1831 (W4RLR6)
  precorrin-2 + NAD(+) = sirohydrochlorin + NADH + 2 H(+) [RHEA:15613]
